A KEGG organism pathway
Organism: Methylomarinum roseum (Prokaryotes > Bacteria > other Gammaproteobacteria > Methylomarinum)
Genes are placed on KEGG's reference pathway by orthology. The organism may not use every step.

Reaction sequence 1
Step 1: Phosphoenolpyruvate + D-Erythrose 4-phosphate => 2-Dehydro-3-deoxy-D-arabino-heptonate 7-phosphate. Phosphoenolpyruvate + D-Erythrose 4-phosphate + H2O <=> 2-Dehydro-3-deoxy-D-arabino-heptonate 7-phosphate + Orthophosphate (R01826, EC 2.5.1.54). Catalysed by 3-deoxy-7-phosphoheptulonate synthase: aroG (Q9L42_003730).
Step 2: 2-Dehydro-3-deoxy-D-arabino-heptonate 7-phosphate => 3-Dehydroquinate. 2-Dehydro-3-deoxy-D-arabino-heptonate 7-phosphate <=> 3-Dehydroquinate + Orthophosphate (R03083, EC 4.2.3.4). Catalysed by 3-dehydroquinate synthase: aroB (Q9L42_006530).
Step 3: 3-Dehydroquinate <=> 3-Dehydroshikimate. 3-Dehydroquinate <=> 3-Dehydroshikimate + H2O (R03084, EC 4.2.1.10). Catalysed by 3-dehydroquinate dehydratase II: aroQ (Q9L42_005895).
Step 4: 3-Dehydroshikimate <=> Shikimate. Shikimate + NADP+ <=> 3-Dehydroshikimate + NADPH + H+ (R02413, EC 1.1.1.25). Catalysed by shikimate dehydrogenase: aroE (Q9L42_007275).
Step 5: Shikimate => Shikimate 3-phosphate. ATP + Shikimate <=> ADP + Shikimate 3-phosphate (R02412, EC 2.7.1.71). Catalysed by shikimate kinase: aroK (Q9L42_006525).
Step 6: Shikimate 3-phosphate <=> 5-O-(1-Carboxyvinyl)-3-phosphoshikimate. Phosphoenolpyruvate + Shikimate 3-phosphate <=> Orthophosphate + 5-O-(1-Carboxyvinyl)-3-phosphoshikimate (R03460, EC 2.5.1.19). Catalysed by 3-phosphoshikimate 1-carboxyvinyltransferase: aroA (Q9L42_015440).
Step 7: 5-O-(1-Carboxyvinyl)-3-phosphoshikimate => Chorismate. 5-O-(1-Carboxyvinyl)-3-phosphoshikimate <=> Chorismate + Orthophosphate (R01714, EC 4.2.3.5). Catalysed by chorismate synthase: aroC (Q9L42_013135).

Reaction sequence 2
Step 1: Chorismate => Anthranilate. Chorismate + Ammonia <=> Anthranilate + Pyruvate + H2O (R00985, EC 4.1.3.27). Catalysed by anthranilate synthase component I: trpE (Q9L42_003375); anthranilate synthase component II: Q9L42_003370. Alternatively: Chorismate + L-Glutamine <=> Anthranilate + Pyruvate + L-Glutamate (R00986, EC 4.1.3.27). Catalysed by anthranilate synthase component I: trpE; anthranilate synthase component II: Q9L42_003370.
Step 2: Anthranilate <=> N-(5-Phospho-D-ribosyl)anthranilate. N-(5-Phospho-D-ribosyl)anthranilate + Diphosphate <=> Anthranilate + 5-Phospho-alpha-D-ribose 1-diphosphate (R01073, EC 2.4.2.18). Catalysed by anthranilate phosphoribosyltransferase: trpD (Q9L42_003365).
Step 3: N-(5-Phospho-D-ribosyl)anthranilate <=> 1-(2-Carboxyphenylamino)-1-deoxy-D-ribulose 5-phosphate (R03509, EC 5.3.1.24). Catalysed by phosphoribosylanthranilate isomerase: Q9L42_011665.
Step 4: 1-(2-Carboxyphenylamino)-1-deoxy-D-ribulose 5-phosphate <=> Indoleglycerol phosphate. 1-(2-Carboxyphenylamino)-1-deoxy-D-ribulose 5-phosphate <=> Indoleglycerol phosphate + CO2 + H2O (R03508, EC 4.1.1.48). Catalysed by indole-3-glycerol phosphate synthase: trpC (Q9L42_003360).
Step 5: Indoleglycerol phosphate <=> L-Tryptophan. L-Serine + Indoleglycerol phosphate <=> L-Tryptophan + D-Glyceraldehyde 3-phosphate + H2O (R02722, EC 4.2.1.20). Catalysed by tryptophan synthase alpha chain: trpA (Q9L42_011675); tryptophan synthase beta chain: trpB (Q9L42_011670).

Reaction sequence 3
Step 1: Chorismate <=> Prephenate (R01715, EC 5.4.99.5). Catalysed by chorismate mutase / prephenate dehydratase: pheA (Q9L42_015455).
Step 2: Prephenate <=> 3-(4-Hydroxyphenyl)pyruvate. Prephenate + NAD+ <=> 3-(4-Hydroxyphenyl)pyruvate + CO2 + NADH + H+ (R01728, EC 1.3.1.12). Catalysed by prephenate dehydrogenase: Q9L42_015445.
Step 3: 3-(4-Hydroxyphenyl)pyruvate <=> L-Tyrosine. L-Tyrosine + 2-Oxoglutarate <=> 3-(4-Hydroxyphenyl)pyruvate + L-Glutamate (R00734, EC 2.6.1.1, 2.6.1.9). Catalysed by aspartate aminotransferase: Q9L42_016305; histidinol-phosphate aminotransferase: hisC (Q9L42_007335), hisC (Q9L42_015450).

Further reactions
* Prephenate => Phenylpyruvate. Prephenate <=> Phenylpyruvate + H2O + CO2 (R01373, EC 4.2.1.51). Catalysed by chorismate mutase / prephenate dehydratase: pheA.
* Phenylpyruvate <=> L-Phenylalanine. L-Phenylalanine + 2-Oxoglutarate <=> Phenylpyruvate + L-Glutamate (R00694, EC 2.6.1.1, 2.6.1.9). Catalysed by aspartate aminotransferase: Q9L42_016305; histidinol-phosphate aminotransferase: hisC.
* L-Arogenate => L-Phenylalanine. L-Arogenate <=> L-Phenylalanine + H2O + CO2 (R00691, EC 4.2.1.51). Catalysed by chorismate mutase / prephenate dehydratase: pheA.
* Indoleglycerol phosphate <=> Indole. Indoleglycerol phosphate <=> Indole + D-Glyceraldehyde 3-phosphate (R02340, EC 4.2.1.20). Catalysed by tryptophan synthase alpha chain: trpA; tryptophan synthase beta chain: trpB.
* Indole => L-Tryptophan. L-Serine + Indole <=> L-Tryptophan + H2O (R00674, EC 4.2.1.20). Catalysed by tryptophan synthase alpha chain: trpA; tryptophan synthase beta chain: trpB.

The pathway described above: Phenylalanine, tyrosine and tryptophan biosynthesis - Methylomarinum roseum
KEGG pathway mech00400
Class: Metabolism > Amino acid metabolism

Modules complete in this genome
* Shikimate pathway, phosphoenolpyruvate + erythrose-4P => chorismate (M00022)
* Tryptophan biosynthesis, chorismate => tryptophan (M00023)
